A KEGG organism pathway
Organism: Leuconostoc sp. C2 (Prokaryotes > Bacteria > Bacilli > Leuconostoc)
Genes are placed on KEGG's reference pathway by orthology. The organism may not use every step.

Reaction sequence 1 (genes listed for only part of it):
1. GTP => 2,5-Diamino-6-(5-phospho-D-ribosylamino)pyrimidin-4(3H)-one. GTP + 4 H2O <=> Formate + 2,5-Diamino-6-(5-phospho-D-ribosylamino)pyrimidin-4(3H)-one + 2 Orthophosphate (R00425, EC 3.5.4.25). Catalysed by 3,4-dihydroxy 2-butanone 4-phosphate synthase / GTP cyclohydrolase II: LGMK_02395.
2. 2,5-Diamino-6-(5-phospho-D-ribosylamino)pyrimidin-4(3H)-one => 5-Amino-6-(5'-phosphoribosylamino)uracil. 2,5-Diamino-6-(5-phospho-D-ribosylamino)pyrimidin-4(3H)-one + H2O <=> 5-Amino-6-(5'-phosphoribosylamino)uracil + Ammonia (R03459, EC 3.5.4.26). Catalysed by diaminohydroxyphosphoribosylaminopyrimidine deaminase / 5-amino-6-(5-phosphoribosylamino)uracil reductase: LGMK_02405.
3. 5-Amino-6-(5'-phosphoribosylamino)uracil => 5-Amino-6-(5'-phospho-D-ribitylamino)uracil. 5-Amino-6-(5'-phospho-D-ribitylamino)uracil + NADP+ <=> 5-Amino-6-(5'-phosphoribosylamino)uracil + NADPH + H+ (R03458, EC 1.1.1.193). Catalysed by diaminohydroxyphosphoribosylaminopyrimidine deaminase / 5-amino-6-(5-phosphoribosylamino)uracil reductase: LGMK_02405.
4. 5-Amino-6-(5'-phospho-D-ribitylamino)uracil => 5-Amino-6-(1-D-ribitylamino)uracil. Reaction R07280. No gene is listed for this step.
5. New starting compound: D-Ribulose 5-phosphate => L-3,4-Dihydroxybutan-2-one 4-phosphate. D-Ribulose 5-phosphate <=> L-3,4-Dihydroxybutan-2-one 4-phosphate + Formate (R07281, EC 4.1.99.12). Catalysed by 3,4-dihydroxy 2-butanone 4-phosphate synthase / GTP cyclohydrolase II: LGMK_02395.
6. 5-Amino-6-(1-D-ribitylamino)uracil + L-3,4-Dihydroxybutan-2-one 4-phosphate => 6,7-Dimethyl-8-(D-ribityl)lumazine. 5-Amino-6-(1-D-ribitylamino)uracil + L-3,4-Dihydroxybutan-2-one 4-phosphate <=> 6,7-Dimethyl-8-(D-ribityl)lumazine + 2 H2O + Orthophosphate (R04457, EC 2.5.1.78). Catalysed by 6,7-dimethyl-8-ribityllumazine synthase: LGMK_02390.
7. 6,7-Dimethyl-8-(D-ribityl)lumazine => Riboflavin. 2 6,7-Dimethyl-8-(D-ribityl)lumazine <=> Riboflavin + 5-Amino-6-(1-D-ribitylamino)uracil (R00066, EC 2.5.1.9). Catalysed by riboflavin synthase: LGMK_02400.
8. Riboflavin => FMN. ATP + Riboflavin <=> ADP + FMN (R00549, EC 2.7.1.26). Catalysed by riboflavin kinase / FMN adenylyltransferase: LGMK_02950.
9. FMN => FAD. ATP + FMN <=> Diphosphate + FAD (R00161, EC 2.7.7.2). Catalysed by riboflavin kinase / FMN adenylyltransferase: LGMK_02950.

Further reactions:
FMN => Reduced FMN. Reduced FMN + NAD+ <=> FMN + NADH + H+ (R05705, EC 1.5.1.39). Catalysed by FMN reductase [NAD(P)H]: LGMK_04870.
FMN => Reduced FMN. Reduced FMN + NADP+ <=> FMN + NADPH + H+ (R05706, EC 1.5.1.39). Catalysed by FMN reductase [NAD(P)H]: LGMK_04870.
Dimethylallyl diphosphate => Dimethylallyl phosphate. Dimethylallyl diphosphate + H2O <=> Dimethylallyl phosphate + Orthophosphate (R12896, EC 3.6.1.-). Catalysed by ADP-ribose diphosphatase: LGMK_03155.
Prenol => Dimethylallyl phosphate. Prenol + ATP <=> Dimethylallyl phosphate + ADP (R12897, EC 2.7.1.-). Catalysed by hydroxyethylthiazole kinase: LGMK_07330.

Name of this pathway: Riboflavin metabolism - Leuconostoc sp. C2
KEGG pathway lec00740
Class: Metabolism > Metabolism of cofactors and vitamins
